Pathway: Pentose phosphate pathway - Thermoanaerobacterium xylanolyticum
KEGG pathway txy00030
Organism: Thermoanaerobacterium xylanolyticum (Prokaryotes > Bacteria > Clostridia > Thermoanaerobacterium)
Derived from the reference map by orthology, which does not show that the pathway is active here.
Class: Metabolism > Carbohydrate metabolism

The pentose phosphate pathway is a process of glucose turnover that produces NADPH as reducing equivalents and pentoses as essential parts of nucleotides. There are two different phases in the pathway. One is irreversible oxidative phase in which glucose-6P is converted to ribulose-5P by oxidative decarboxylation, and NADPH is generated. The other is reversible non-oxidative phase in which phosphorylated sugars are interconverted to generate xylulose-5P, ribulose-5P, and ribose-5P. Phosphoribosyl pyrophosphate (PRPP) formed from ribose-5P is an activated compound used in the biosynthesis of histidine and purine/pyrimidine nucleotides. This pathway map also shows the Entner-Doudoroff pathway where 6-P-gluconate is dehydrated and then cleaved into pyruvate and glyceraldehyde-3P.

## Pentose phosphate pathway, non-oxidative phase, fructose-6P => ribose-5P (module M00007, complete in this genome)
Step 1: D-Fructose 6-phosphate + D-Glyceraldehyde 3-phosphate <=> D-Erythrose 4-phosphate + D-Xylulose 5-phosphate (R01067, EC 2.2.1.1). Catalysed by transketolase: Thexy_1462.
Step 2: D-Erythrose 4-phosphate + D-Fructose 6-phosphate <=> Sedoheptulose 7-phosphate + D-Glyceraldehyde 3-phosphate. Sedoheptulose 7-phosphate + D-Glyceraldehyde 3-phosphate <=> D-Erythrose 4-phosphate + D-Fructose 6-phosphate (R08575, EC 2.2.1.2). Catalysed by transaldolase: Thexy_2203.
Step 3: Sedoheptulose 7-phosphate + D-Glyceraldehyde 3-phosphate <=> D-Ribose 5-phosphate + D-Xylulose 5-phosphate (R01641, EC 2.2.1.1). Catalysed by transketolase: Thexy_1462.
Step 4: D-Xylulose 5-phosphate <=> D-Ribulose 5-phosphate. D-Ribulose 5-phosphate <=> D-Xylulose 5-phosphate (R01529, EC 5.1.3.1). Catalysed by ribulose-phosphate 3-epimerase: Thexy_1384.
Step 5: D-Ribulose 5-phosphate <=> D-Ribose 5-phosphate. D-Ribose 5-phosphate <=> D-Ribulose 5-phosphate (R01056, EC 5.3.1.6). Catalysed by ribose 5-phosphate isomerase B: Thexy_2193.

## Pentose phosphate pathway (Pentose phosphate cycle) (module M00004, partly present)
Step 1: beta-D-Glucose 6-phosphate => D-Glucono-1,5-lactone 6-phosphate. beta-D-Glucose 6-phosphate + NADP+ <=> D-Glucono-1,5-lactone 6-phosphate + NADPH + H+ (R02736, EC 1.1.1.363, 1.1.1.49). Catalysed by glucose-6-phosphate 1-dehydrogenase: Thexy_1103. Alternatively: beta-D-Glucose 6-phosphate + NAD+ <=> D-Glucono-1,5-lactone 6-phosphate + NADH + H+ (R10907, EC 1.1.1.363). Catalysed by glucose-6-phosphate 1-dehydrogenase: Thexy_1103.
Step 2: D-Glucono-1,5-lactone 6-phosphate => 6-Phospho-D-gluconate. Reaction R02035. No gene is listed for this step.
Step 3: 6-Phospho-D-gluconate => D-Ribulose 5-phosphate. 6-Phospho-D-gluconate + NADP+ <=> D-Ribulose 5-phosphate + CO2 + NADPH + H+ (R01528, EC 1.1.1.44). Catalysed by 6-phosphogluconate dehydrogenase: Thexy_2040. Alternatively: 6-Phospho-D-gluconate + NAD+ <=> D-Ribulose 5-phosphate + CO2 + NADH + H+ (R10221, EC 1.1.1.343). Catalysed by 6-phosphogluconate dehydrogenase: Thexy_2040.
Step 4: D-Ribulose 5-phosphate <=> D-Xylulose 5-phosphate. Reaction R01529 (Thexy_1384), as in step 4 of module M00007.
Step 5: From the product of step 3: D-Ribulose 5-phosphate <=> D-Ribose 5-phosphate. Reaction R01056 (Thexy_2193), as in step 5 of module M00007.
Step 6: D-Ribose 5-phosphate + D-Xylulose 5-phosphate <=> Sedoheptulose 7-phosphate + D-Glyceraldehyde 3-phosphate. Reaction R01641 (Thexy_1462), as in step 3 of module M00007.
Step 7: Sedoheptulose 7-phosphate + D-Glyceraldehyde 3-phosphate <=> D-Erythrose 4-phosphate + D-Fructose 6-phosphate. Reaction R08575 (Thexy_2203), as in step 2 of module M00007.
Step 8: D-Erythrose 4-phosphate + D-Xylulose 5-phosphate <=> D-Fructose 6-phosphate + D-Glyceraldehyde 3-phosphate. Reaction R01067 (Thexy_1462), as in step 1 of module M00007.
Step 9: D-Fructose 6-phosphate <=> alpha-D-Glucose 6-phosphate. alpha-D-Glucose 6-phosphate <=> D-Fructose 6-phosphate (R13199, EC 5.3.1.9). Catalysed by glucose-6-phosphate isomerase: Thexy_1846.
Step 10: alpha-D-Glucose 6-phosphate <=> beta-D-Glucose 6-phosphate (R02739, EC 5.3.1.9). Catalysed by glucose-6-phosphate isomerase: Thexy_1846.

## Formaldehyde assimilation, ribulose monophosphate pathway (module M00345, partly present)
Step 1: D-Ribulose 5-phosphate + Formaldehyde <=> D-arabino-Hex-3-ulose 6-phosphate. Reaction R05338. No gene is listed for this step.
Step 2: D-arabino-Hex-3-ulose 6-phosphate <=> D-Fructose 6-phosphate. Reaction R05339. No gene is listed for this step.
Step 3: D-Fructose 6-phosphate => D-Fructose 1,6-bisphosphate. ATP + D-Fructose 6-phosphate <=> ADP + D-Fructose 1,6-bisphosphate (R00756, EC 2.7.1.11). Catalysed by 6-phosphofructokinase 1: Thexy_0634; ATP-dependent phosphofructokinase / diphosphate-dependent phosphofructokinase: Thexy_0959.
Step 4: D-Fructose 1,6-bisphosphate <=> D-Glyceraldehyde 3-phosphate. D-Fructose 1,6-bisphosphate <=> Glycerone phosphate + D-Glyceraldehyde 3-phosphate (R01068, EC 4.1.2.13). Catalysed by fructose-bisphosphate aldolase, class II: Thexy_2204.

## Further reactions
* 2-Dehydro-3-deoxy-6-phospho-D-gluconate <=> D-Glyceraldehyde 3-phosphate + Pyruvate (R05605, EC 4.1.2.14). Catalysed by 2-dehydro-3-deoxyphosphogluconate aldolase / (4S)-4-hydroxy-2-oxoglutarate aldolase: Thexy_2143, Thexy_0957.
* D-Ribose 5-phosphate <=> 5-Phospho-alpha-D-ribose 1-diphosphate. ATP + D-Ribose 5-phosphate <=> AMP + 5-Phospho-alpha-D-ribose 1-diphosphate (R01049, EC 2.7.6.1). Catalysed by ribose-phosphate pyrophosphokinase: Thexy_0147.
* 2-Dehydro-3-deoxy-D-gluconate => 2-Dehydro-3-deoxy-6-phospho-D-gluconate. ATP + 2-Dehydro-3-deoxy-D-gluconate <=> ADP + 2-Dehydro-3-deoxy-6-phospho-D-gluconate (R01541, EC 2.7.1.45). Catalysed by 2-dehydro-3-deoxygluconokinase: Thexy_2142.
* D-Fructose 6-phosphate <=> D-Fructose 1,6-bisphosphate. Diphosphate + D-Fructose 6-phosphate <=> Orthophosphate + D-Fructose 1,6-bisphosphate (R00764, EC 2.7.1.90). Catalysed by ATP-dependent phosphofructokinase / diphosphate-dependent phosphofructokinase: Thexy_0959.
* alpha-D-Glucose 6-phosphate <=> beta-D-Fructose 6-phosphate (R02740, EC 5.3.1.9). Catalysed by glucose-6-phosphate isomerase: Thexy_1846.
* D-Gluconic acid => 6-Phospho-D-gluconate. ATP + D-Gluconic acid <=> ADP + 6-Phospho-D-gluconate (R01737, EC 2.7.1.12). Catalysed by gluconokinase: Thexy_2041.
* alpha-D-Ribose 1-phosphate <=> D-Ribose 5-phosphate (R01057, EC 5.4.2.2, 5.4.2.7). Catalysed by phosphopentomutase: Thexy_1933; phosphomannomutase / phosphoglucomutase: Thexy_1711.
* 2-Deoxy-D-ribose 1-phosphate <=> 2-Deoxy-D-ribose 5-phosphate (R02749, EC 5.4.2.7). Catalysed by phosphopentomutase: Thexy_1933.
* 2-Deoxy-D-ribose 5-phosphate <=> D-Glyceraldehyde 3-phosphate. 2-Deoxy-D-ribose 5-phosphate <=> D-Glyceraldehyde 3-phosphate + Acetaldehyde (R01066, EC 4.1.2.4). Catalysed by deoxyribose-phosphate aldolase: Thexy_1497.
* 2-Amino-2-deoxy-D-gluconate => D-Glucosaminate-6-phosphate. 2-Amino-2-deoxy-D-gluconate + Protein N(pi)-phospho-L-histidine <=> D-Glucosaminate-6-phosphate + Protein histidine (R10407, EC 2.7.1.203). Catalysed by D-glucosaminate PTS system EIIB component: Thexy_0798; D-glucosaminate PTS system EIIC component: Thexy_0796; D-glucosaminate PTS system EIID component: Thexy_0797.

## Modules complete in this genome
* Glucuronate degradation, glucuronate => pyruvate + glyceraldehyde-3P (M00061)
* PRPP biosynthesis, ribose-5P => PRPP (M00005)
* Pentose phosphate pathway, non-oxidative phase, fructose-6P => ribose-5P (M00007)
* Galacturonate degradation, bacteria, galacturonate => pyruvate + glyceraldehyde-3P (M00631)
